1588748.4 (emmamglass/ProbioticsAndWomensHealth): Chlorocyclohexane and chlorobenzene degradation
Organism: Megasphaera hutchinsoni
4 reactions and 1 gene.
The model file names no subsystems; reactions are grouped by the subsystem or pathway that their identifiers have in BiGG, VMH, KEGG or MetaCyc, so a group may be only a fragment of its pathway.
The model names genes by KEGG entries, such as dia:Dtpsy_1592. These are probably homologs, not this organism's own genes.

1. 1,3,4,6-Tetrachloro-1,4-cyclohexadiene chlorohydrolase (rxn20040_c), EC 3.8.1.5
   1,3,4,6-Tetrachloro-1,4-cyclohexadiene + H2O <-> H+ + Cl- + 2,4,5-Trichloro-2,5-cyclohexadiene-1-ol  (cytosol)
   Genes: dia:Dtpsy_1592

2. LINB2-RXN (rxn20041_c), EC 3.8.1.5
   2,4,5-Trichloro-2,5-cyclohexadiene-1-ol + H2O <-> Cl- + 2,5-Dichloro-2,5-cyclohexadiene-1,4-diol + H+  (cytosol)
   Genes: dia:Dtpsy_1592

3. beta-hexachlorocyclohexane halidohydrolase (rxn07484_c), EC 3.8.1.5
   beta-BHC + H2O <-> beta-2,3,4,5,6-Pentachlorocyclohexanol + H+ + Cl-  (cytosol)
   Genes: dia:Dtpsy_1592

4. beta-2,3,4,5,6-Pentachlorocyclohexanol halidohydrolase (rxn07485_c), EC 3.8.1.5
   H2O + beta-2,3,4,5,6-Pentachlorocyclohexanol <-> beta-2,3,5,6-Tetrachloro-1,4-cyclohexanediol + H+ + Cl-  (cytosol)
   Genes: dia:Dtpsy_1592